A KEGG organism pathway
Organism: Halomicronema hongdechloris (Prokaryotes > Bacteria > Cyanobacteriota > Halomicronema)
The steps and any description are KEGG's general ones. This genome's genes are matched to them by orthology.
Only part of this genome's gene assignments is listed here.

[Reactions]
* Acetyl phosphate <=> Acetate. ATP + Acetate <=> ADP + Acetyl phosphate (R00315, EC 2.7.2.1). Catalysed by acetate kinase: ackA (XM38_020650).
* L-Cysteate => Taurine. L-Cysteate <=> Taurine + CO2 (R01682, EC 4.1.1.15). Catalysed by glutamate decarboxylase: ddc (XM38_019840).
* L-Alanine <=> Pyruvate. L-Alanine + NAD+ + H2O <=> Pyruvate + Ammonia + NADH + H+ (R00396, EC 1.4.1.1). Catalysed by alanine dehydrogenase: ald_2 (XM38_043810).
* 3-Sulfino-L-alanine => Hypotaurine. 3-Sulfino-L-alanine <=> Hypotaurine + CO2 (R02466, EC 4.1.1.15). Catalysed by glutamate decarboxylase: ddc.

This pathway is Taurine and hypotaurine metabolism - Halomicronema hongdechloris.
KEGG pathway hhg00430
Class: Metabolism > Metabolism of other amino acids
